A KEGG organism pathway
Organism: Actinomadura parvosata subsp. kistnae (Prokaryotes > Bacteria > Actinomycetota > Nonomuraea)
Genes are placed on KEGG's reference pathway by orthology. The organism may not use every step.
Only part of this genome's gene assignments is listed here.

## Genes
  BKM31_45145: peptidyl-prolyl cis-trans isomerase [K03767; EC 5.2.1.8]

This pathway is Viral life cycle - HIV-1 - Actinomadura parvosata subsp. kistnae.
KEGG pathway noa03250
Class: Genetic Information Processing > Information processing in viruses
